Nucleotide-sugar metabolism in Aerococcus sanguinicola

Class: Carbohydrate metabolism. Proteins placed by automatic annotation (unreviewed entries).

Member: UTP--glucose-1-phosphate uridylyltransferase (EC 2.7.7.9). Genes: AWM72_05765 (A0A120I9A4), AWM72_06815 (A0A120I9C5)
  alpha-D-glucose 1-phosphate + UTP + H(+) = UDP-alpha-D-glucose + diphosphate [RHEA:19889]
